coenzyme A biosynthesis I (prokaryotic)

Organism: Zea mays Ky21
Source: MaizeGDB_E2P2_Ky21 E2P2 pathway table (computationally predicted pathway/genome database)

Reaction steps:
1. (R)-4'-phosphopantothenate + L-cysteine + CTP => (R)-4'-phosphopantothenoyl-L-cysteine + diphosphate + CMP + H+ (EC 6.3.2.5; P-PANTOCYSLIG-RXN)
   enzyme: phosphopantothenate--cysteine ligase (CTP), encoded by Zm00031ab189870, Zm00031ab431990
2. H+ + (R)-4'-phosphopantothenoyl-L-cysteine => 4'-phosphopantetheine + CO2 (EC 4.1.1.36; P-PANTOCYSDECARB-RXN)
   enzyme: phosphopantothenoylcysteine decarboxylase, encoded by Zm00031ab005490, Zm00031ab124870, Zm00031ab388580
3. H+ + 4'-phosphopantetheine + ATP => 3'-dephospho-CoA + diphosphate (EC 2.7.7.3; PANTEPADENYLYLTRAN-RXN)
   enzyme: pantetheine-phosphate adenylyltransferase, encoded by Zm00031ab240820, Zm00031ab312980
4. 3'-dephospho-CoA + ATP => coenzyme A + ADP + H+ (EC 2.7.1.24; DEPHOSPHOCOAKIN-RXN)
   enzyme: dephospho-CoA kinase, encoded by Zm00031ab042830, Zm00031ab354870

Genes (9): Zm00031ab189870, Zm00031ab431990, Zm00031ab005490, Zm00031ab124870, Zm00031ab388580, Zm00031ab240820, Zm00031ab312980, Zm00031ab042830, Zm00031ab354870

Identifier: COA-PWY
Synonyms: CoA biosynthesis
Pathway class: Coenzyme A Biosynthesis
Linked pathways: (R)-4'-phosphopantothenate -> phosphopantothenate biosynthesis I; 3'-dephospho-CoA -> citrate lyase activation
Evidence in the reference record: experimental

Summary (from the reference record of this pathway):
General background: Coenzyme A (CoA) is a cofactor of ubiquitous occurrence in plants, bacteria and animals needed in a large number of enzymatic reactions central to intermediary metabolism, including the oxidation of fatty acids, carbohydrates, and amino acids. Coenzyme A is the common acyl carrier in prokaryotic and eukaryotic cells required for a multitude of reactions for both biosynthetic and degradative pathways amongst others forming derivatives that are key intermediates in energy metabolism [PMID 16415216]. The biosynthesis of CoA is of equal importance with regard to its recognition as a target for antibacterial drug discovery and to the association of human neurodegenerative disorder with mutations in pantothenate kinase [PMID 15893380]. About the pathway: The biosynthesis of CoA is carried out from pantothenate in five enzymatic steps. All of the enzymes involved have been recently identified in Arabidopsis thaliana and the metabolic sequence confirmed in vitro by combining the recombinant enzymes [PMID 12860978]. Pantothenate kinase, the enzyme catalyzing the first step, phosphorylates 4'-phosphopantothenate to 4'-phosphopantothenate followed by the addition of cysteine resulting in the formation of (R)-4'-phospho-N-pantothenoylcysteine (PPC). PPC is decarboxylated in the next reaction to 4'-phosphopantetheine and then in two successive reactions converted to CoA by the enzymatic action of 4'-phosphopantetheine adenylyltransferase and dephospho-CoA kinase [PMID 12860978] [PMID 12614618]. The reactions in the biosynthetic route towards CoA parallel the reaction sequence obtained in bacteria but differ regarding the functionality of the involved enzymes. In plants every step is catalyzed by single monofunctional enzymes, whereas in bacteria and mammals bifunctional enzymes are employed [PMID 16415216].
